Organism: Solanum tuberosum
Source: MapMan bin assignment (PLAZA 5.0)

Genes assigned to this bin (1):
- PGSC0003DMG400016769

MapMan bin: External stimuli response > pathogen > defense mechanisms > WRKY33-dependent plant immunity > transcription factor (WRKY33)
Identifier: 26.9.3.3.1
Parent bin: External stimuli response > pathogen > defense mechanisms > WRKY33-dependent plant immunity
